7,8-dihydroneopterin triphosphate biosynthesis in Alistipes communis

Class: Cofactor biosynthesis. Proteins placed by automatic annotation (unreviewed entries).

Sub-pathway: 7,8-dihydroneopterin triphosphate from GTP
Step 1 of 1: GTP cyclohydrolase I (EC 3.5.4.16). Genes: folE (A5CBH24_12780, A0A4Y1XU11)
  GTP + H2O = 7,8-dihydroneopterin 3'-triphosphate + formate + H(+) [RHEA:17473]
